Organism: Petunia axillaris
Source: MapMan bin assignment (PLAZA 5.0)

NADH dehydrogenase complex (52):
Peaxi162Scf00247g00614, Peaxi162Scf00906g00224, Peaxi162Scf00089g00122, Peaxi162Scf00406g00069, Peaxi162Scf00062g02216, Peaxi162Scf00040g00023, Peaxi162Scf00174g00075, Peaxi162Scf00038g00014, Peaxi162Scf01042g00115, Peaxi162Scf00136g00619, Peaxi162Scf00620g00918, Peaxi162Scf00140g00015, Peaxi162Scf00285g00014, Peaxi162Scf00991g00013, Peaxi162Scf00915g00031, Peaxi162Scf00625g00027, Peaxi162Scf00128g01017, Peaxi162Scf00464g00325, Peaxi162Scf00345g00122, Peaxi162Scf00449g00825, Peaxi162Scf01969g00020, Peaxi162Scf00047g01619, Peaxi162Scf00716g00037, Peaxi162Scf00456g00032, Peaxi162Scf00444g00034,
Peaxi162Scf00745g00854, Peaxi162Scf00025g00059, Peaxi162Scf00955g00216, Peaxi162Scf00366g00626, Peaxi162Scf00038g01323, Peaxi162Scf00049g02221, Peaxi162Scf00320g00055, Peaxi162Scf00588g00111, Peaxi162Scf00456g00029, Peaxi162Scf00991g00114, Peaxi162Scf00166g00046, Peaxi162Scf00203g01320, Peaxi162Scf00589g00224, Peaxi162Scf00194g01021, Peaxi162Scf00679g00133, Peaxi162Scf00133g00723, Peaxi162Scf00757g00422, Peaxi162Scf00285g00824, Peaxi162Scf00204g00039, Peaxi162Scf00016g00727, Peaxi162Scf00043g00251, Peaxi162Scf00634g00116, Peaxi162Scf00700g00728, Peaxi162Scf00002g01216, Peaxi162Scf00008g03415,
Peaxi162Scf00016g00038, Peaxi162Scf00548g00317

Alternative NAD(P)H dehydrogenase activities (15):
Peaxi162Scf00001g00123, Peaxi162Scf00003g02841, Peaxi162Scf00007g02725, Peaxi162Scf00007g02727, Peaxi162Scf00045g00628, Peaxi162Scf00053g00524, Peaxi162Scf00053g00528, Peaxi162Scf00141g00122, Peaxi162Scf00527g00215, Peaxi162Scf00608g00210, Peaxi162Scf00608g00319, Peaxi162Scf00619g00911, Peaxi162Scf00659g00036, Peaxi162Scf00699g00515, Peaxi162Scf01200g00027

Cytochrome c reductase complex (19):
Peaxi162Scf00166g00530, Peaxi162Scf00341g00821, Peaxi162Scf00166g00725, Peaxi162Scf00842g00322, Peaxi162Scf00296g00719, Peaxi162Scf00842g00323, Peaxi162Scf00131g10129, Peaxi162Scf00298g00106, Peaxi162Scf00455g00003, Peaxi162Scf00003g00522, Peaxi162Scf00067g02527, Peaxi162Scf00207g00746, Peaxi162Scf00361g00612, Peaxi162Scf00184g00003, Peaxi162Scf00944g00143, Peaxi162Scf00314g00228, Peaxi162Scf00152g01234, Peaxi162Scf00073g02342, Peaxi162Scf00420g00452

Cytochrome c (13):
Peaxi162Scf00078g00421, Peaxi162Scf00177g00916, Peaxi162Scf00029g00296, Peaxi162Scf00011g01641, Peaxi162Scf00707g00004, Peaxi162Scf00015g00136, Peaxi162Scf00029g02413, Peaxi162Scf00122g00087, Peaxi162Scf02040g00001, Peaxi162Scf00108g00073, Peaxi162Scf00108g00811, Peaxi162Scf00174g01622, Peaxi162Scf00720g00065

Cytochrome c oxidase complex (24):
Peaxi162Scf00096g01525, Peaxi162Scf00750g00019, Peaxi162Scf00102g01756, Peaxi162Scf00015g00458, Peaxi162Scf00890g00115, Peaxi162Scf00689g00418, Peaxi162Scf00160g01235, Peaxi162Scf00034g00139, Peaxi162Scf00934g00146, Peaxi162Scf00173g00324, Peaxi162Scf00017g02235, Peaxi162Scf00027g00225, Peaxi162Scf00011g01839, Peaxi162Scf00207g00738, Peaxi162Scf00030g02219, Peaxi162Scf00691g00211, Peaxi162Scf00069g01430, Peaxi162Scf00118g01314, Peaxi162Scf00038g00824, Peaxi162Scf00370g00117, Peaxi162Scf00478g00017, Peaxi162Scf00525g00621, Peaxi162Scf00074g00928, Peaxi162Scf00314g00335

ATP synthase complex (27):
Peaxi162Scf00013g00630, Peaxi162Scf00016g00346, Peaxi162Scf00038g02442, Peaxi162Scf00123g01121, Peaxi162Scf00136g00618, Peaxi162Scf00150g00315, Peaxi162Scf00167g01121, Peaxi162Scf00201g00237, Peaxi162Scf00205g00919, Peaxi162Scf00367g00049, Peaxi162Scf00389g00810, Peaxi162Scf00420g00251, Peaxi162Scf00428g00211, Peaxi162Scf00446g00053, Peaxi162Scf00498g00036, Peaxi162Scf00522g00210, Peaxi162Scf00651g00636, Peaxi162Scf00673g00229, Peaxi162Scf00702g00035, Peaxi162Scf00793g00211, Peaxi162Scf00828g00512, Peaxi162Scf00897g00015, Peaxi162Scf01003g00014, Peaxi162Scf01098g00002, Peaxi162Scf01098g00011,
Peaxi162Scf03787g00001, Peaxi162Scf03976g00009

MapMan bin: Cellular respiration > oxidative phosphorylation
Identifier: 2.4
Parent bin: Cellular respiration
Child terms with annotated genes: Cellular respiration > oxidative phosphorylation > NADH dehydrogenase complex (52); Cellular respiration > oxidative phosphorylation > alternative NAD(P)H dehydrogenase activities (15); Cellular respiration > oxidative phosphorylation > cytochrome c reductase complex (19); Cellular respiration > oxidative phosphorylation > cytochrome c (13); Cellular respiration > oxidative phosphorylation > cytochrome c oxidase complex (24); Cellular respiration > oxidative phosphorylation > ATP synthase complex (27)
